Organism: Campylobacter aviculae. Proteins placed by automatic annotation (unreviewed entries).

Other members. Genes: CQA76_00205 (A0A4U7BLX4)

Pathway: S-adenosyl-L-methionine biosynthesis (amino-acid biosynthesis) in Campylobacter aviculae.
